EMBL GEMs Gracilibacillus orientalis CGMCC 1 4250: Arginine and proline metabolism
Organism: Gracilibacillus orientalis CGMCC 1 4250
24 reactions and 28 genes.
The model file names no subsystems; reactions are grouped by the subsystem or pathway that their identifiers have in BiGG, VMH, KEGG or MetaCyc, so a group may be only a fragment of its pathway.

1. Acetylornithine transaminase (ACOTA), EC 2.6.1.11
   N2-Acetyl-L-ornithine + 2-Oxoglutarate ⇌ N-Acetyl-L-glutamate 5-semialdehyde + L-Glutamate  (cytosol)
   Genes: WP_091482564.1

2. N-acetyl-g-glutamyl-phosphate reductase (AGPR), EC 1.2.1.38
   N-Acetyl-L-glutamate 5-semialdehyde + Nicotinamide adenine dinucleotide phosphate + Phosphate ⇌ N-Acetyl-L-glutamyl 5-phosphate + H+ + Nicotinamide adenine dinucleotide phosphate - reduced  (cytosol)
   Genes: WP_091482569.1

3. N-acetylglutamate synthase (ACGS), EC 2.3.1.1
   Acetyl-CoA + L-Glutamate → N-Acetyl-L-glutamate + Coenzyme A + H+  (cytosol)
   Genes: WP_091482568.1

4. Acetylglutamate kinase (ACGK), EC 2.7.2.8
   N-Acetyl-L-glutamate + ATP → N-Acetyl-L-glutamyl 5-phosphate + ADP  (cytosol)
   Genes: WP_091482566.1

5. Glutamate 5-kinase (GLU5K), EC 2.7.2.11
   ATP + L-Glutamate → ADP + L-Glutamate 5-phosphate  (cytosol)
   Genes: WP_091483565.1

6. Glutamate-5-semialdehyde dehydrogenase (G5SD), EC 1.2.1.41
   L-Glutamate 5-phosphate + H+ + Nicotinamide adenine dinucleotide phosphate - reduced → L-Glutamate 5-semialdehyde + Nicotinamide adenine dinucleotide phosphate + Phosphate  (cytosol)
   Genes: WP_091483564.1

7. L-glutamate 5-semialdehyde dehydratase (spontaneous) (G5SADs)
   L-Glutamate 5-semialdehyde → 1-Pyrroline-5-carboxylate + H+ + H2O  (cytosol)
   Genes: none (spontaneous)

8. Pyrroline-5-carboxylate reductase (P5CR), EC 1.5.1.2
   1-Pyrroline-5-carboxylate + 2 H+ + Nicotinamide adenine dinucleotide phosphate - reduced → Nicotinamide adenine dinucleotide phosphate + L-Proline  (cytosol)
   Genes: WP_091483136.1 or WP_091483257.1

9. Proline dehydrogenase (PROD2), EC 1.5.99.8
   Flavin adenine dinucleotide oxidized + L-Proline → 1-Pyrroline-5-carboxylate + Flavin adenine dinucleotide reduced + H+  (cytosol)
   Genes: WP_091485086.1

10. Adenosylmethionine decarboxylase (ADMDC), EC 4.1.1.50
   S-Adenosyl-L-methionine + H+ → S-Adenosylmethioninamine + CO2  (cytosol)
   Genes: WP_091484232.1

11. Spermidine synthase (SPMS), EC 2.5.1.16
   S-Adenosylmethioninamine + Putrescine → 5-Methylthioadenosine + H+ + Spermidine  (cytosol)
   Genes: WP_091484266.1 or WP_091484601.1

12. Methylthioadenosine nucleosidase (MTAN), EC 3.2.2.9
   5-Methylthioadenosine + H2O → 5-Methylthio-D-ribose + Adenine  (cytosol)
   Genes: WP_091483206.1

13. Argininosuccinate synthase (ARGSS), EC 6.3.4.5
   L-Aspartate + ATP + L-Citrulline → AMP + N(omega)-(L-Arginino)succinate + H+ + Diphosphate  (cytosol)
   Genes: WP_091481729.1 or WP_091485149.1

14. Argininosuccinate lyase (ARGSL), EC 4.3.2.1
   N(omega)-(L-Arginino)succinate ⇌ L-Arginine + Fumarate  (cytosol)
   Genes: WP_091485151.1

15. Arginine decarboxylase (ARGDC), EC 4.1.1.19
   L-Arginine + H+ → Agmatine + CO2  (cytosol)
   Genes: WP_091483980.1

16. Agmatinase (AGMT), EC 3.5.3.11
   Agmatine + H2O → Putrescine + Urea  (cytosol)
   Genes: WP_091484600.1

17. Putrescine Transaminase (PTRCTA), EC 2.6.1.82
   2-Oxoglutarate + Putrescine → 4-Aminobutanal + L-Glutamate  (cytosol)

18. Aminobutyraldehyde dehydrogenase (ABUTD), EC 1.2.1.3
   4-Aminobutanal + H2O + Nicotinamide adenine dinucleotide → 4-Aminobutanoate + 2 H+ + Nicotinamide adenine dinucleotide - reduced  (cytosol)
   Genes: WP_091479676.1 or WP_091482273.1 or WP_091484075.1

19. 4-aminobutyrate transaminase (ABTA), EC 2.6.1.19
   4-Aminobutanoate + 2-Oxoglutarate → L-Glutamate + Succinic semialdehyde  (cytosol)
   Genes: WP_091482564.1

20. Succinate-semialdehyde dehydrogenase (NAD) (SSALx), EC 1.2.1.24
   H2O + Nicotinamide adenine dinucleotide + Succinic semialdehyde → 2 H+ + Nicotinamide adenine dinucleotide - reduced + Succinate  (cytosol)
   Genes: WP_091483800.1

21. Succinate-semialdehyde dehydrogenase (NADP) (SSALy), EC 1.2.1.79
   H2O + Nicotinamide adenine dinucleotide phosphate + Succinic semialdehyde → 2 H+ + Nicotinamide adenine dinucleotide phosphate - reduced + Succinate  (cytosol)
   Genes: WP_091480530.1 or WP_091482273.1 or WP_091483800.1

22. Carbamoyl-phosphate synthase (glutamine-hydrolysing) (CBPS), EC 6.3.5.5
   2 ATP + L-Glutamine + H2O + Bicarbonate → 2 ADP + Carbamoyl phosphate + L-Glutamate + 2 H+ + Phosphate  (cytosol)
   Genes: (WP_091483912.1 and WP_091483913.1) or (WP_091483912.1 and WP_091485152.1) or (WP_091485152.1 and WP_091485154.1)

23. Ornithine cyclodeaminase (ORNCD), EC 4.3.1.12
   Ornithine → Ammonium + L-Proline  (cytosol)
   Genes: WP_091479923.1

24. Ornithine transaminase (ORNTA), EC 2.6.1.13
   2-Oxoglutarate + Ornithine → L-Glutamate + L-Glutamate 5-semialdehyde  (cytosol)
   Genes: WP_091482564.1

Genes: WP_091482564.1, WP_091479676.1, WP_091482273.1, WP_091484075.1, WP_091482566.1, WP_091482568.1, WP_091484232.1, WP_091484600.1, WP_091482569.1, WP_091483980.1, WP_091485151.1, WP_091481729.1, WP_091485149.1, WP_091483912.1, WP_091483913.1, WP_091485152.1, WP_091485154.1, WP_091483564.1, WP_091483565.1, WP_091483206.1, WP_091479923.1, WP_091483136.1, WP_091483257.1, WP_091485086.1, WP_091484266.1, WP_091484601.1, WP_091483800.1, WP_091480530.1